GDP-L-fucose biosynthesis via de novo pathway in Oceaniferula marina

Class: Nucleotide-sugar biosynthesis. Proteins placed by automatic annotation (unreviewed entries).

Sub-pathway: GDP-L-fucose from GDP-alpha-D-mannose
Step 2 of 2: GDP-L-fucose synthase (EC 1.1.1.271). Genes: fcl (HW115_05980, A0A851GKA5)
  GDP-beta-L-fucose + NADP(+) = GDP-4-dehydro-alpha-D-rhamnose + NADPH + H(+) [RHEA:18885]
